A pathway in Canis familiaris.

Steps of the pathway:
- Endogenous: Collapsed replication forks Single stranded DNA replication breaks Free radicals (ROS) leads to Double-strand breaks (PMID 15668327)
- Double-strand breaks leads to Bulky DNA lesion
- Double-strand breaks leads to Chromatin alteration
- Double-strand breaks leads to ATR
- Bulky DNA lesion leads to Blocked replication (PMID 15343279)
- Bulky DNA lesion leads to Blocked transcription (PMID 15343279)
- Blocked replication leads to ATR (PMID 15343279)
- ATR leads to BRCA1
- ATR leads to H2AX
- ATR leads to CHEK1
- BRCA1 leads to DNA repair (dashed line)
- H2AX leads to DNA repair (dashed line)
- CHEK1 inhibits TLK2:TLK1 complex
- CHEK1 leads to ABL1 (PMID 18004398, 17568790, 16805667, 17943134, 15688066, 17128209, 17380161, 17768402)
- CHEK1 inhibits CDC25C
- CHEK1 inhibits CDC25A (PMID 17568790, 16921403, 15339658, 17060944, 15545627)
- TLK2:TLK1 complex leads to Chromatin remodelling (dashed line)
- ABL1 leads to RAD52 (PMID 18004398, 17568790, 16805667, 17943134, 15688066, 17128209, 17380161, 17768402)
- ABL1 leads to RAD51 (PMID 18004398, 17568790, 16805667, 17943134, 15688066, 17128209, 17380161, 17768402)
- RAD52 leads to DNA repair (PMID 18004398, 17568790, 16805667, 17943134, 15688066, 17128209, 17380161, 17768402)
- RAD51 leads to DNA repair (PMID 18004398, 17568790, 16805667, 17943134, 15688066, 17128209, 17380161, 17768402)
- CDC25C leads to G2/M Checkpoint (dashed line)
- CDC25A leads to CCND3:CCND1:CCND2:CDK5:CDK6:CDK4 complex
- CCND3:CCND1:CCND2:CDK5:CDK6:CDK4 complex inhibits CDK2:CCNE2:CCNE1 complex
- Blocked transcription leads to ATR (PMID 15343279)
- Chromatin alteration leads to ATM
- ATM <-> NBN:RAD50:MRE11 complex
- ATM leads to TP53 (PMID 14993903)
- ATM leads to BRCA1
- ATM leads to H2AX
- ATM leads to FANCD2
- ATM leads to TTC28 (CHEK2) (PMID 14993903)
- ATM leads to CREB1
- ATM leads to SMC1A
- TP53 leads to TP53AIP1:PMAIP1:BAX:BBC3 complex
- TP53 leads to PIDD (PIDD1):FAS:TNFRSF10B (LOC100688321) complex
- TP53 leads to GADD45B:GADD45A:GADD45G:DDB2:SESN1:RRM2B complex
- TP53 leads to hsa-mir-143/145
- TP53 leads to hsa-mir-34b/34c
- TP53 leads to SFN
- TP53 leads to DNA damage ATM dependent (dashed line)
- TP53 leads to CDKN1A
- TP53 inhibits AKT1
- TP53 leads to miR-143/145 polycistron (PMID 19202062)
- TP53 inhibits CCNB2:CCNB3:CCNB1 complex
- TP53 leads to GADD45G:GADD45B:GADD45A complex
- TP53 inhibits CDK1
- TP53AIP1:PMAIP1:BAX:BBC3 complex leads to CYCS (PMID 15719025)
- CYCS leads to CASP9 (PMID 15719025, 14634621)
- CASP9 leads to CASP3 (PMID 15719025, 14634621)
- CASP3 leads to [Apoptosis] (dashed line; PMID 15719025, 14634621)
- PIDD (PIDD1):FAS:TNFRSF10B (LOC100688321) complex leads to CASP8 (PMID 15719025)
- CASP8 leads to BID (PMID 15719025, 14634621)
- CASP8 leads to CASP3 (PMID 15719025)
- BID leads to CYCS (PMID 14634621)
- GADD45B:GADD45A:GADD45G:DDB2:SESN1:RRM2B complex leads to DNA repair and damage prevention (dashed line)
- SFN inhibits G2/M transition (PMID 19111245)
- G2/M transition leads to Cell-cycle progression (dashed line; PMID 19111245)
- CDKN1A inhibits CDK1
- CDKN1A inhibits CDK2:CCNE2:CCNE1 complex
- CDK1 inhibits G2/M checkpoint (dashed line)
- CCNB2:CCNB3:CCNB1 complex leads to CDK1
- GADD45G:GADD45B:GADD45A complex inhibits CDK1
- FANCD2 inhibits [Cell Cycle] (dashed line)
- TTC28 (CHEK2) leads to PML
- TTC28 (CHEK2) inhibits CDC25C
- TTC28 (CHEK2) leads to CDC25A (inhibited by MYC; PMID 19111245)
- TTC28 (CHEK2) leads to NECAB3 (E2F1)
- NECAB3 (E2F1) leads to MIR17/92a-1 (PMID 17135268)
- NECAB3 (E2F1) leads to CDC20B RNA (PMID 19833767)
- NECAB3 (E2F1) leads to hsa-mir-15b/16-2
- NECAB3 (E2F1) leads to MCM7 RNA (PMID 19034270)
- NECAB3 (E2F1) leads to G1/S transition (PMID 19111245)
- G1/S transition leads to Cell-cycle progression (dashed line; PMID 19111245)
- CREB1 leads to Cell survival (dashed line)
- SMC1A inhibits [Cell Cycle] (dashed line)
- Exogenous: Cigarette Smoke Caffeine Radiation (UV) Clastogenes Hypoxia Genotoxic drugs leads to DNA adduct
- Exogenous: Cigarette Smoke Caffeine Radiation (UV) Clastogenes Hypoxia Genotoxic drugs leads to Double-strand breaks (PMID 15668327)
- DNA adduct leads to Double-strand breaks
- Specialized: Somatic hypermutaion V(D)J recombination Class switching leads to Double-strand breaks (PMID 15668327)
- APAF1 leads to CASP9 (PMID 15719025, 14634621)
- Replication stress leads to ATR (promoted by ATRIP, RPA2)
- Alkylating agents leads to ATM
- Alkylating agents leads to ATR
- hsa-mir-421 leads to ATM (PMID 20080624)
- 7-hydroxystaurosporine inhibits CHEK1
- (hsa-mir-222 (MIR222), hsa-mir-181a (MIR181A-1), hsa-mir-221) leads to CDKN1B (PMID 18521080, 17569667)
- (hsa-mir-222 (MIR222), hsa-mir-181a (MIR181A-1), hsa-mir-221) leads to CDKN1B (PMID 19273599)
- (hsa-mir-222 (MIR222), hsa-mir-181a (MIR181A-1), hsa-mir-221) leads to CDKN1B (PMID 17569667)
- CDKN1B leads to SFN (PMID 19111245)
- Caffeine inhibits ATM (PMID 18004398, 17568790, 16805667, 17943134, 15688066, 17128209, 17380161, 17768402)
- Caffeine inhibits ATR (PMID 18004398, 17568790, 16805667, 17943134, 15688066, 17128209, 17380161, 17768402)
- ROS leads to TP53
- hsa-mir-122 leads to CCNG1 (PMID 19120703)
- CCNG1 leads to MDM2 (PMID 15077171)
- MDM2 inhibits TP53 (PMID 14730303)
- ROS inhibits Estradiol (PMID 19111245)
- Estradiol leads to CDKN1B
- Estradiol leads to MYC (PMID 19111245)
- Estradiol leads to CCND3:CCND1:CCND2:CDK5:CDK6:CDK4 complex (PMID 19111245)
- MYC inhibits MIR29b-1/29a
- MYC inhibits MIR15a/16-1
- MYC inhibits hsa-let-7a-1/7d RNA
- MYC leads to MIR17/92a-1 (PMID 15944709)
- MYC inhibits MIR195/497
- MYC inhibits CDC20B RNA
- MIR17 leads to CDKN1A (PMID 18212054)
- hsa-mir-106b (MIR106B) leads to CDKN1A (PMID 20406979)
- PRKDC inhibits TTC28 (CHEK2)
- hsa-mir-24-1 (MIR24-1) leads to H2AX (PMID 19377482)
- RAD1:HUS1:RAD9A complex leads to CHEK1
- hsa-mir-210 leads to RAD52 (PMID 19141645)
- hsa-mir-373 leads to RAD52 (PMID 19141645)
- hsa-mir-203 leads to ABL1 (PMID 18538733)
- hsa-mir-34b (MIR34B) leads to CREB1 (PMID 19258499)
- MIR145 leads to MYC (PMID 19202062)
- RAD17:RFC1 complex leads to CHEK1
- RB1:NECAB3 (E2F1) complex leads to RB1 (PMID 19111245)
- RB1:NECAB3 (E2F1) complex leads to NECAB3 (E2F1) (promoted by CDK2:CCNE2:CCNE1 complex; PMID 19111245)
- RB1:NECAB3 (E2F1) complex leads to [Senescence] (dashed line)
- hsa-mir-449a (MIR449A) leads to CDC25A (PMID 19833767)
- hsa-mir-449b (MIR449B) leads to CDC25A (PMID 19833767)
- hsa-mir-16 leads to CCNE1 (PMID 18701644)
- hsa-mir-16 leads to CCND1 (PMID 18701644)
- CCND1 leads to MIR17/92a-1
- MIR15A leads to CDC25A (PMID 18949056)
- MIR195 leads to CCND1 (PMID 18701644)
- MIR21 leads to CDC25A (PMID 19826040)
- MIR424 leads to CCND1 (PMID 18701644)
- hsa-mir-16 leads to CDC25A (PMID 19536137)
- hsa-mir-16 leads to CCND3 (PMID 18701644)
- MIR330 leads to NECAB3 (E2F1) (PMID 19597470)
- MIR223 leads to NECAB3 (E2F1) (PMID 20029046)
- MIR17 leads to NECAB3 (E2F1) (PMID 15944709)
- MIR20A leads to NECAB3 (E2F1) (PMID 15944709, 17135249)
- hsa-mir-449a (MIR449A) leads to CDK6 (PMID 19833767)
- MIR29A leads to CDK6 (PMID 20086245)
- MIR29B1 leads to CDK6 (PMID 20086245)
- MIR29c leads to CDK6 (PMID 20086245)

Gene products (93): MIR29B1, RAD51, APAF1, CCNB2, RAD52, RB1, GADD45B, CDKN1A, ABL1, ATR, MIR223, MIR222, CDK2, CCND3, GADD45A, CDKN1B, RAD17, RFC1, CHEK1, PIDD1, CCND1, BID, CASP9, GADD45G, MIR21, MIR29A, CCND2, PML, MIR424, NBN, CHEK2, FANCD2, CDK5, MIR449A, TLK2, TLK1, SFN, MIR15A, BRCA1, DDB2, PMAIP1, RPA2, MIR17, MDM2, FAS, hsa-mir-16, MIR181A-1, AKT1, CCNE2, RAD1, MIR330, hsa-mir-221, PRKDC, CASP8, CCNG1, BAX, CASP3, CDK6, ATM, SESN1, E2F1, CDK4, SMC1A, CYCS, MIR20A, TP53, MIR145, HUS1, MIR449B, CCNE1, CCNB3, BBC3, RAD50, MYC, MCM7, RRM2B, hsa-mir-421, MIR195, CDK1, CDC20B, CREB1, MRE11, CDC25C, ATRIP, RAD9A, LOC100688321, H2AX, MIR34B, MIR24-1, CCNB1, MIR29c, MIR106B, CDC25A

Small molecules: Alkylating agents (CHEBI:22333), Estradiol (CHEBI:16469), Caffeine (Chemspider 2424), 7-hydroxystaurosporine (Chemspider 65225)

This is the pathway: miRNA regulation of DNA damage response
Canis familiaris pathway, WikiPathways WP1530
This pathway was inferred from Homo sapiens pathway WP1530.gpml (WP1530_r137539) with a 83.0% conversion rate.
Classified as: microRNA pathway; DNA repair pathway

This is the first of two pathways which deals with the DNA damage response. It comprises two central gene products (ATM and ATR) influenced by different sources of DNA damage (in blue). The two central genes can both be divides into their most important genes. For the ATM pathway these are TP53 and CHEK2, while CHEK1 is most important for the ATR pathway.
The goal of this first pathway is to provide an overview of the most important gene products, processes and changes in cell condition elicited by the DNA damage response while keeping it clear and understandable.
Also some microRNAs are implemented to visualize the possible effects they can induce. By doing so a better understanding of the role microRNA play in the DNA damage response might arise.

All processes take place in the cytoplasm, except when mentioned differently.

Proteins on this pathway have targeted assays available via the CPTAC Assay Portal.

Linked pathways: Apoptosis; Cell Cycle; Senescence
Diagram labels: Caption:; microRNA; Text; DNA damage source; Change in the Cell condition; Activation; Inhibition; Different pathway; Gene product; Metabolite; Cell membrane; Mitochondrial membrane; miR polycistron; Pathway Link
Literature for components:
- AKT1: PMID 28339062
References:
- Hu H et al. (2010) ATM is down-regulated by N-Myc-regulated microRNA-421. Proc Natl Acad Sci U S A. PMID 20080624
- Coller HA et al. (2007) "Myc'ed messages": myc induces transcription of E2F1 while inhibiting its translation via a microRNA polycistron. PLoS Genet. PMID 17784791
- Lahav G et al. (2004) Dynamics of the p53-Mdm2 feedback loop in individual cells. Nat Genet. PMID 14730303
- Wang P et al. (2009) microRNA-21 negatively regulates Cdc25A and cell cycle progression in colon cancer cells. Cancer Res. PMID 19826040
- Galardi S et al. (2007) miR-221 and miR-222 expression affects the proliferation potential of human prostate carcinoma cell lines by targeting p27Kip1. J Biol Chem. PMID 17569667
- Cuesta R et al. (2009) miR-181a regulates cap-dependent translation of p27(kip1) mRNA in myeloid cells. Mol Cell Biol. PMID 19273599
- Reshmi SC et al. (2005) Chromosomal instability in oral cancer cells. J Dent Res. PMID 15668327
- Gil J et al. (2006) Regulation of the INK4b-ARF-INK4a tumour suppressor locus: all for one or one for all. Nat Rev Mol Cell Biol. PMID 16921403
- Vousden KH et al. (2007) p53 in health and disease. Nat Rev Mol Cell Biol. PMID 17380161
- Kong YW et al. (2008) The mechanism of micro-RNA-mediated translation repression is determined by the promoter of the target gene. Proc Natl Acad Sci U S A. PMID 18579786
- Sachdeva M et al. (2009) p53 represses c-Myc through induction of the tumor suppressor miR-145. Proc Natl Acad Sci U S A. PMID 19202062
- Ohtsuka T et al. (2004) The negative role of cyclin G in ATM-dependent p53 activation. Oncogene. PMID 15077171
- Wang W (2007) Emergence of a DNA-damage response network consisting of Fanconi anaemia and BRCA proteins. Nat Rev Genet. PMID 17768402
- Lee SO et al. (2008) MicroRNA15a modulates expression of the cell-cycle regulator Cdc25A and affects hepatic cystogenesis in a rat model of polycystic kidney disease. J Clin Invest. PMID 18949056
- Sengupta S et al. (2005) p53: traffic cop at the crossroads of DNA repair and recombination. Nat Rev Mol Cell Biol. PMID 15688066
- Chargari C et al. (2009) Concurrent hormone and radiation therapy in patients with breast cancer: what is the rationale? Lancet Oncol. PMID 19111245
- Wong P et al. (2010) The miR-17-92 microRNA polycistron regulates MLL leukemia stem cell potential by modulating p21 expression. Cancer Res. PMID 20406979
- Sampson VB et al. (2007) MicroRNA let-7a down-regulates MYC and reverts MYC-induced growth in Burkitt lymphoma cells. Cancer Res. PMID 17942906
- Fornari F et al. (2008) MiR-221 controls CDKN1C/p57 and CDKN1B/p27 expression in human hepatocellular carcinoma. Oncogene. PMID 18521080
- Yang X et al. (2009) miR-449a and miR-449b are direct transcriptional targets of E2F1 and negatively regulate pRb-E2F1 activity through a feedback loop by targeting CDK6 and CDC25A. Genes Dev. PMID 19833767
- Ljungman M et al. (2004) Transcription - guarding the genome by sensing DNA damage. Nat Rev Cancer. PMID 15343279
- Gong H et al. (2017) Current Issue Forthcoming Issue Special Issues Most Read Most Cited (Dimensions) Most Cited (CrossRef) Social Media Archive Information Online Submission Information for Authors Language Editing Information for Reviewers Editorial Policies Editorial Academy Join Editorial Academy Aims and Scope Abstracting and Indexing Bibliographic Information Information for Librarians Information for Advertisers Reprints and permissions Contact the Editor General Information About Spandidos Conferences Job Opportunities Contact Terms and Conditions p53/microRNA-374b/AKT1 regulates colorectal cancer cell apoptosis in response to DNA damage https://doi.org/10.3892/ijo.2017.3922. PMID 28339062
- Bueno MJ et al. (2008) Genetic and epigenetic silencing of microRNA-203 enhances ABL1 and BCR-ABL1 oncogene expression. Cancer Cell. PMID 18538733
- Sparmann A et al. (2006) Polycomb silencers control cell fate, development and cancer. Nat Rev Cancer. PMID 17060944
- Liu Q et al. (2008) miR-16 family induces cell cycle arrest by regulating multiple cell cycle genes. Nucleic Acids Res. PMID 18701644
- Pagano M et al. (2004) Wagging the dogma; tissue-specific cell cycle control in the mouse embryo. Cell. PMID 15339658
- Crosby ME et al. (2009) MicroRNA regulation of DNA repair gene expression in hypoxic stress. Cancer Res. PMID 19141645
- Pigazzi M et al. (2009) miR-34b targets cyclic AMP-responsive element binding protein in acute myeloid leukemia. Cancer Res. PMID 19258499
- Pothof J et al. (2009) MicroRNA-mediated gene silencing modulates the UV-induced DNA-damage response. EMBO J. PMID 19536137
- Harrison JC et al. (2006) Surviving the breakup: the DNA damage checkpoint. Annu Rev Genet. PMID 16805667
- Antoni L et al. (2007) CHK2 kinase: cancer susceptibility and cancer therapy - two sides of the same coin? Nat Rev Cancer. PMID 18004398
- Lee KH et al. (2009) MicroRNA-330 acts as tumor suppressor and induces apoptosis of prostate cancer cells through E2F1-mediated suppression of Akt phosphorylation. Oncogene. PMID 19597470
- Sherr CJ et al. (2004) Living with or without cyclins and cyclin-dependent kinases. Genes Dev. PMID 15545627
- Zhao JJ et al. (2010) microRNA expression profile and identification of miR-29 as a prognostic marker and pathogenetic factor by targeting CDK6 in mantle cell lymphoma. Blood. PMID 20086245
- Woods K et al. (2007) Direct regulation of an oncogenic micro-RNA cluster by E2F transcription factors. J Biol Chem. PMID 17135268
- Sylvestre Y et al. (2007) An E2F/miR-20a autoregulatory feedback loop. J Biol Chem. PMID 17135249
- Toledo F et al. (2006) Regulating the p53 pathway: in vitro hypotheses, in vivo veritas. Nat Rev Cancer. PMID 17128209
- Boutros R et al. (2007) CDC25 phosphatases in cancer cells: key players? Good targets? Nat Rev Cancer. PMID 17568790
- Lal A et al. (2009) miR-24-mediated downregulation of H2AX suppresses DNA repair in terminally differentiated blood cells. Nat Struct Mol Biol. PMID 19377482
- O'Donnell KA et al. (2005) c-Myc-regulated microRNAs modulate E2F1 expression. Nature. PMID 15944709
- Lâˆڑأ‰آ¬أکâˆڑأ‡آ¬أ¸âˆڑأ‡آ¬خ©âˆڑأ‰آ¬أکâˆڑأ‡آ¬أ¸âˆڑأ‡آ¬خ©âˆڑأ‰آ¬أ©âˆڑأ‡آ¬آ©brich M et al. (2007) The impact of a negligent G2/M checkpoint on genomic instability and cancer induction. Nat Rev Cancer. PMID 17943134
- Cory S et al. (2003) The Bcl-2 family: roles in cell survival and oncogenesis. Oncogene. PMID 14634621
- Pulikkan JA et al. (2010) Cell-cycle regulator E2F1 and microRNA-223 comprise an autoregulatory negative feedback loop in acute myeloid leukemia. Blood. PMID 20029046
- Strasser A (2005) The role of BH3-only proteins in the immune system. Nat Rev Immunol. PMID 15719025
- Cannell IG et al. (2010) p38 MAPK/MK2-mediated induction of miR-34c following DNA damage prevents Myc-dependent DNA replication. Proc Natl Acad Sci U S A. PMID 20212154
- Zhou BB et al. (2004) Targeting the checkpoint kinases: chemosensitization versus chemoprotection. Nat Rev Cancer. PMID 14993903
- Brosh R et al. (2008) p53-Repressed miRNAs are involved with E2F in a feed-forward loop promoting proliferation. Mol Syst Biol. PMID 19034270
- . PMID 18212054
- Gramantieri L et al. (2008) MicroRNA involvement in hepatocellular carcinoma. J Cell Mol Med. PMID 19120703